L-alanine degradation via dehydrogenase pathway in Micromonospora wenchangensis

Class: Amino-acid degradation. Proteins placed by automatic annotation (unreviewed entries).

Sub-pathway: NH(3) and pyruvate from L-alanine
Step 1 of 1: alanine dehydrogenase (EC 1.4.1.1). Genes: B5D80_15155 (A0A246RLR0)
  L-alanine + NAD(+) + H2O = pyruvate + NH4(+) + NADH + H(+) [RHEA:18405]
